Glycerolipid metabolism - Marinitoga sp. 1137
KEGG pathway marn00561
Organism: Marinitoga sp. 1137 (Prokaryotes > Bacteria > Thermotogota > Marinitoga)
The steps and any description are KEGG's general ones. This genome's genes are matched to them by orthology.
Only part of this genome's gene assignments is listed here.
Class: Metabolism > Lipid metabolism

[Reactions]
- 1-Acyl-sn-glycerol 3-phosphate => Phosphatidate. Phosphatidate + CoA <=> 1-Acyl-sn-glycerol 3-phosphate + Acyl-CoA (R02241, EC 2.3.1.51). Catalysed by 1-acyl-sn-glycerol-3-phosphate acyltransferase: LN42_09920.
- Glycerol => sn-Glycerol 3-phosphate. ATP + Glycerol <=> ADP + sn-Glycerol 3-phosphate (R00847, EC 2.7.1.30). Catalysed by glycerol kinase: LN42_02735.
- Acyl phosphate + sn-Glycerol 3-phosphate => 1-Acyl-sn-glycerol 3-phosphate. Acyl phosphate + sn-Glycerol 3-phosphate <=> 1-Acyl-sn-glycerol 3-phosphate + Orthophosphate (R12241, EC 2.3.1.275). Catalysed by acyl phosphate:glycerol-3-phosphate acyltransferase: LN42_03765.
- 1,2-Diacyl-sn-glycerol => 3-D-Glucosyl-1,2-diacylglycerol. UDP-glucose + 1,2-Diacyl-sn-glycerol <=> UDP + 3-D-Glucosyl-1,2-diacylglycerol (R02689, EC 2.4.1.336). Catalysed by 1,2-diacylglycerol 3-beta-glucosyltransferase: LN42_02160.
- Digalactosyl-diacylglycerol => 1,2-Diacyl-3-beta-D-galactosyl-sn-glycerol. Digalactosyl-diacylglycerol + H2O <=> 1,2-Diacyl-3-beta-D-galactosyl-sn-glycerol + D-Galactose (R04470, EC 3.2.1.22). Catalysed by alpha-galactosidase: LN42_10850.
- 1,2-Diacyl-sn-glycerol => 1,2-Diacyl-3-alpha-D-glucosyl-sn-glycerol. UDP-glucose + 1,2-Diacyl-sn-glycerol <=> UDP + 1,2-Diacyl-3-alpha-D-glucosyl-sn-glycerol (R10850, EC 2.4.1.337). Catalysed by 1,2-diacylglycerol 3-alpha-glucosyltransferase: LN42_02515.
- 1,2-Diacyl-3-alpha-D-glucosyl-sn-glycerol => alpha-Kojibiosyldiacylglycerol. UDP-glucose + 1,2-Diacyl-3-alpha-D-glucosyl-sn-glycerol <=> UDP + alpha-Kojibiosyldiacylglycerol (R05164, EC 2.4.1.208). Catalysed by 1,2-diacylglycerol-3-alpha-glucose alpha-1,2-glucosyltransferase: LN42_02505.
- D-Glycerate => 2-Phospho-D-glycerate. D-Glycerate + ATP <=> 2-Phospho-D-glycerate + ADP (R08572, EC 2.7.1.165). Catalysed by glycerate 2-kinase: LN42_03815.
- Acyl-[acyl-carrier protein] => Acyl phosphate. Acyl-[acyl-carrier protein] + Orthophosphate <=> Acyl phosphate + Acyl-carrier protein (R12240, EC 2.3.1.274). Catalysed by phosphate acyltransferase: LN42_08745.
